Tetrahydrofolate biosynthesis in Microbacterium oleivorans

Class: Cofactor biosynthesis. Proteins placed by automatic annotation (unreviewed entries).

Sub-pathway: 2-amino-4-hydroxy-6-hydroxymethyl-7,8-dihydropteridine diphosphate from 7,8-dihydroneopterin triphosphate
Step 3 of 4: dihydroneopterin aldolase (EC 4.1.2.25). Genes: BW34_01427 (A0A031FS68)
  7,8-dihydroneopterin = 6-hydroxymethyl-7,8-dihydropterin + glycolaldehyde [RHEA:10540]
Step 4 of 4: 2-amino-4-hydroxy-6-hydroxymethyldihydropteridine diphosphokinase (EC 2.7.6.3). Genes: BW34_01426 (A0A031FSZ9)
  6-hydroxymethyl-7,8-dihydropterin + ATP = (7,8-dihydropterin-6-yl)methyl diphosphate + AMP + H(+) [RHEA:11412]
